A KEGG organism pathway
Organism: Rugamonas sp. DEMB1 (Prokaryotes > Bacteria > Betaproteobacteria > Rugamonas)
Derived from the reference map by orthology, which does not show that the pathway is active here.

[Reaction sequence 1]
1) Hydroxyproline <=> cis-4-Hydroxy-D-proline (R03296, EC 5.1.1.8). Catalysed by 4-hydroxyproline epimerase: QC826_03090.
2) cis-4-Hydroxy-D-proline => 1-Pyrroline-4-hydroxy-2-carboxylate. cis-4-Hydroxy-D-proline + Acceptor <=> 1-Pyrroline-4-hydroxy-2-carboxylate + Reduced acceptor (R11428, EC 1.5.99.-). Catalysed by D-hydroxyproline dehydrogenase subunit beta: QC826_03085; D-hydroxyproline dehydrogenase subunit gamma: QC826_03080.
3) 1-Pyrroline-4-hydroxy-2-carboxylate => 2,5-Dioxopentanoate. 1-Pyrroline-4-hydroxy-2-carboxylate + H2O <=> 2,5-Dioxopentanoate + Ammonia (R02280, EC 3.5.4.22). Catalysed by 1-pyrroline-4-hydroxy-2-carboxylate deaminase: QC826_03070.
4) 2,5-Dioxopentanoate => 2-Oxoglutarate. 2,5-Dioxopentanoate + NADP+ + H2O <=> 2-Oxoglutarate + NADPH + H+ (R00264, EC 1.2.1.26). Catalysed by 2,5-dioxopentanoate dehydrogenase: QC826_17415.

[Further reactions]
L-Alanine <=> D-Alanine (R00401, EC 5.1.1.1). Catalysed by alanine racemase: alr (QC826_18285).
D-Glutamate => UDP-N-acetylmuramoyl-L-alanyl-D-glutamate. ATP + UDP-N-acetylmuramoyl-L-alanine + D-Glutamate <=> ADP + Orthophosphate + UDP-N-acetylmuramoyl-L-alanyl-D-glutamate (R02783, EC 6.3.2.9). Catalysed by UDP-N-acetylmuramoylalanine--D-glutamate ligase: murD (QC826_24175).
L-Glutamate <=> D-Glutamate (R00260, EC 5.1.1.3). Catalysed by glutamate racemase: murI (QC826_22860).
D-Phenylalanine => Phenylpyruvate. D-Phenylalanine + H2O + Quinone <=> Phenylpyruvate + Ammonia + Hydroquinone (R01374, EC 1.4.5.1). Catalysed by D-amino-acid dehydrogenase: QC826_09670, QC826_09945, QC826_29895.
LL-2,6-Diaminoheptanedioate <=> meso-2,6-Diaminoheptanedioate (R02735, EC 5.1.1.7). Catalysed by diaminopimelate epimerase: dapF (QC826_27935).
meso-2,6-Diaminoheptanedioate => L-Lysine. meso-2,6-Diaminoheptanedioate <=> L-Lysine + CO2 (R00451, EC 4.1.1.20). Catalysed by diaminopimelate decarboxylase: lysA (QC826_27075).

[Other genes on the map]
QC826_15775: pyridoxal-dependent decarboxylase, exosortase

The pathway described above: D-Amino acid metabolism - Rugamonas sp. DEMB1
KEGG pathway rug00470
Class: Metabolism > Metabolism of other amino acids
